Organism: Lupinus angustifolius

Inferred computationally, by protein orthology, from the curated rice pathway; names of forms and residue numbers follow that pathway's proteins.

Steps, following the curated links (steps without a link are placed after those that make their inputs):

Step 1: Conversion of InsP3 into InsP4
Inputs: I(3,4,6)P3 + ATP
Outputs: I(3,4,5,6)P4 + ADP
Location: cytosol
Catalyst: ITPK, inositol-1,3,4-trisphosphate 5-kinase activity (EC 2.7.1.159)
Where:
  I(3,4,6)P3 = 1D-myo-inositol 3,4,6-trisphosphate
  I(3,4,5,6)P4 = 1D-myo-inositol 3,4,5,6-tetrakisphosphate(8-)
  ITPK = any of Homologues of ITPK1, Homologues of ITPK5, Homologues of ITPK6
  Homologues of ITPK1 = any of LOC109336804, LOC109332643
  Homologues of ITPK5 = any of LOC109327608, LOC109362481, LOC109350257, LOC109330496
  Homologues of ITPK6 = any of LOC109345117, LOC109328834
Leads to: step 2

Step 2: Conversion of InsP4 into InsP5
Inputs: I(3,4,5,6)P4 + ATP
Outputs: I(1,3,4,5,6)P5 + ADP
Location: cytosol
Catalyst: ITPK, inositol-3,4,5,6-tetrakisphosphate 1-kinase activity (EC 2.7.1.134)
Where:
  I(1,3,4,5,6)P5 = myo-inositol 1,3,4,5,6-pentakisphosphate(10-)

Step 3: Conversion of Glu-6P into Inositol-3P
Inputs: Glc6P
Outputs: I3P
Location: cytosol
Catalyst: Homologues of MIPS1, inositol-3-phosphate synthase activity (EC 5.5.1.4)
Where:
  Glc6P = D-glucopyranose 6-phosphate
  I3P = 1D-myo-inositol 3-phosphate
  Homologues of MIPS1 = any of LOC109343654, LOC109327922, LOC109326783

Step 4: Conversion of Inositol-3P into Myo-Inositol
Inputs: I3P + H2O
Outputs: Ins + Pi
Location: cytosol
Catalyst: Homologues of IMP-1, inositol monophosphate 1-phosphatase activity (EC 3.1.3.25)
Where:
  Ins = myo-inositol
  Homologues of IMP-1 = any of LOC109334908, LOC109362898

Members (13): LOC109326783, LOC109327608, LOC109327922, LOC109328834, LOC109330496, LOC109332643, LOC109334908, LOC109336804, LOC109343654, LOC109345117, LOC109350257, LOC109362481, LOC109362898

These steps make up the pathway: Phytic acid biosynthesis (lipid-independent)
Plant Reactome R-LAN-1119434; GO: obsolete myo-inositol hexakisphosphate biosynthetic process, lipid-independent (GO:0033548)

Parent pathway: Phytic acid biosynthesis